# Amino acid metabolism > biosynthesis > glutamate family > glutamate-derived amino acids > arginine

Organism: Erigeron canadensis
Source: MapMan bin assignment (PLAZA 5.0)

Amino acid metabolism > biosynthesis > glutamate family > glutamate-derived amino acids > arginine > carbamoyl phosphate synthetase heterodimer (2):
- ECA234G0865
- ECA246G0381

Amino acid metabolism > biosynthesis > glutamate family > glutamate-derived amino acids > arginine > ornithine carbamoyltransferase (1):
- ECA233G5914

Amino acid metabolism > biosynthesis > glutamate family > glutamate-derived amino acids > arginine > argininosuccinate synthetase (3):
- ECA246G3064
- ECA247G3880
- ECA247G1256

Amino acid metabolism > biosynthesis > glutamate family > glutamate-derived amino acids > arginine > argininosuccinate lyase (1):
- ECA232G1743

Identifier: 4.1.1.1.2
Parent bin: Amino acid metabolism > biosynthesis > glutamate family > glutamate-derived amino acids
Child terms with annotated genes: Amino acid metabolism > biosynthesis > glutamate family > glutamate-derived amino acids > arginine > carbamoyl phosphate synthetase heterodimer (2); Amino acid metabolism > biosynthesis > glutamate family > glutamate-derived amino acids > arginine > ornithine carbamoyltransferase (1); Amino acid metabolism > biosynthesis > glutamate family > glutamate-derived amino acids > arginine > argininosuccinate synthetase (3); Amino acid metabolism > biosynthesis > glutamate family > glutamate-derived amino acids > arginine > argininosuccinate lyase (1)
